Response to Aluminum stress

Organism: Ipomoea triloba
Source: Plant Reactome R-ITR-9639136; GO: response to aluminum ion (GO:0010044)

Inferred computationally, by protein orthology, from the curated rice pathway; names of forms and residue numbers follow that pathway's proteins.

Part of: Response to heavy metals

Steps (the source gives no order; links and order are inferred where one step's product is used by another):

(1) Influx of Al3+
Reaction: Al3+ [extracellular region] → Al3+ [cytosol]
Catalyst: itb13g16020 [plasma membrane], aluminum ion transmembrane transporter activity
Where:
  Al3+ = aluminium(3+)
Followed by: step 2

(2) Sequesteration of Al
Reaction: Al3+ [cytosol] → Al3+ [plant-type vacuole lumen]
Catalyst: LOC116000459 [plant-type vacuole membrane], ABC-type transporter activity

(3) Efflux of UDP-Glucose
Reaction: UDP-Glc [cytosol] → UDP-Glc [extracellular region]
Catalyst: STAR1:STAR2 [plasma membrane], UDP-glucose transmembrane transporter activity
Where:
  UDP-Glc = UDP-alpha-D-glucose(2-)
  STAR1:STAR2 = complex of Homologues of STAR1, LOC116028444
  Homologues of STAR1 = any of LOC116005312, LOC116031677

(4) Influx of Mg++
Reaction: Mg2+ [extracellular region] → Mg2+ [cytosol]
Catalyst: Homologues of MGT1 [plasma membrane], magnesium ion transmembrane transporter activity
Where:
  Homologues of MGT1 = any of LOC115995847, LOC116032402, LOC116033512

(5) Efflux of citrate
Reaction: CIT [cytosol] → CIT [extracellular region]
Catalyst: Homologues of FRDL2 [plasma membrane], citrate transmembrane transporter activity
Where:
  CIT = citrate(3-)
  Homologues of FRDL2 = any of itb04g04880, LOC116015356, LOC116015231, LOC116028304, itb04g04870

Participating genes (13): LOC115995847, LOC116000459, LOC116005312, LOC116015231, LOC116015356, LOC116028304, LOC116028444, LOC116031677, LOC116032402, LOC116033512, itb04g04870, itb04g04880, itb13g16020